# Peptidoglycan biosynthesis - Microbulbifer thermotolerans
KEGG pathway mthd00550
Organism: Microbulbifer thermotolerans (Prokaryotes > Bacteria > other Gammaproteobacteria > Microbulbifer)
The steps and any description are KEGG's general ones. This genome's genes are matched to them by orthology.
Class: Metabolism > Glycan biosynthesis and metabolism

Peptidoglycan is a macromolecule made of long aminosugar strands cross-linked by short peptides. It forms the cell wall in bacteria surrounding the cytoplasmic membrane. The glycan strands are typically comprised of repeating N-acetylglucosamine (GlcNAc) and N-acetylmuramic acid (MurNAc) disaccharides. Each MurNAc is linked to a peptide of three to five amino acid residues. Disaccharide subunits are first assembled on the cytoplasmic side of the bacterial membrane on a polyisoprenoid anchor (lipid I and II). Polymerization of disaccharide subunits by transglycosylases and cross-linking of glycan strands by transpeptidases occur on the other side of the membrane. Bacterial cell wall biosynthesis inhibitors form a major class of antibiotics.

Reactions
- UDP-N-acetyl-alpha-D-glucosamine => UDP-N-acetyl-3-(1-carboxyvinyl)-D-glucosamine. Phosphoenolpyruvate + UDP-N-acetyl-alpha-D-glucosamine <=> UDP-N-acetyl-3-(1-carboxyvinyl)-D-glucosamine + Orthophosphate (R00660, EC 2.5.1.7). Catalysed by UDP-N-acetylglucosamine 1-carboxyvinyltransferase: A3224_05060.
- UDP-N-acetyl-3-(1-carboxyvinyl)-D-glucosamine => UDP-N-acetylmuramate. UDP-N-acetylmuramate + NAD+ <=> UDP-N-acetyl-3-(1-carboxyvinyl)-D-glucosamine + NADH + H+ (R03191, EC 1.3.1.98). Catalysed by UDP-N-acetylmuramate dehydrogenase: A3224_08455.
- UDP-N-acetylmuramate => UDP-N-acetylmuramoyl-L-alanine. ATP + UDP-N-acetylmuramate + L-Alanine <=> ADP + Orthophosphate + UDP-N-acetylmuramoyl-L-alanine (R03193, EC 6.3.2.8). Catalysed by UDP-N-acetylmuramate--alanine ligase: murC (A3224_05235).
- UDP-N-acetylmuramoyl-L-alanine => UDP-N-acetylmuramoyl-L-alanyl-D-glutamate. ATP + UDP-N-acetylmuramoyl-L-alanine + D-Glutamate <=> ADP + Orthophosphate + UDP-N-acetylmuramoyl-L-alanyl-D-glutamate (R02783, EC 6.3.2.9). Catalysed by UDP-N-acetylmuramoylalanine--D-glutamate ligase: murD (A3224_05220).
- UDP-N-acetylmuramoyl-L-alanyl-gamma-D-glutamyl-L-lysine + D-Alanyl-D-alanine => UDPMurNAc(oyl-L-Ala-D-gamma-Glu-L-Lys-D-Ala-D-Ala). ATP + UDP-N-acetylmuramoyl-L-alanyl-gamma-D-glutamyl-L-lysine + D-Alanyl-D-alanine <=> ADP + Orthophosphate + UDPMurNAc(oyl-L-Ala-D-gamma-Glu-L-Lys-D-Ala-D-Ala) (R04573, EC 6.3.2.10). Catalysed by UDP-N-acetylmuramoyl-tripeptide--D-alanyl-D-alanine ligase: A3224_05210.
- UDPMurNAc(oyl-L-Ala-D-gamma-Glu-L-Lys-D-Ala-D-Ala) + di-trans,poly-cis-Undecaprenyl phosphate => MurAc(oyl-L-Ala-D-gamma-Glu-L-Lys-D-Ala-D-Ala)-diphospho-undecaprenol. UDPMurNAc(oyl-L-Ala-D-gamma-Glu-L-Lys-D-Ala-D-Ala) + di-trans,poly-cis-Undecaprenyl phosphate <=> UMP + MurAc(oyl-L-Ala-D-gamma-Glu-L-Lys-D-Ala-D-Ala)-diphospho-undecaprenol (R05629, EC 2.7.8.13). Catalysed by phospho-N-acetylmuramoyl-pentapeptide-transferase: A3224_05215.
- MurAc(oyl-L-Ala-D-gamma-Glu-L-Lys-D-Ala-D-Ala)-diphospho-undecaprenol => Undecaprenyl-diphospho-N-acetylmuramoyl-(N-acetylglucosamine)-L-alanyl-gamma-D-glutamyl-L-lysyl-D-alanyl-D-alanine. MurAc(oyl-L-Ala-D-gamma-Glu-L-Lys-D-Ala-D-Ala)-diphospho-undecaprenol + UDP-N-acetyl-alpha-D-glucosamine <=> Undecaprenyl-diphospho-N-acetylmuramoyl-(N-acetylglucosamine)-L-alanyl-gamma-D-glutamyl-L-lysyl-D-alanyl-D-alanine + UDP (R05662, EC 2.4.1.227). Catalysed by UDP-N-acetylglucosamine--N-acetylmuramyl-(pentapeptide) pyrophosphoryl-undecaprenol N-acetylglucosamine transferase: murG (A3224_05230).
- UDP-N-acetylmuramoyl-L-alanyl-D-glutamate => UDP-N-acetylmuramoyl-L-alanyl-gamma-D-glutamyl-meso-2,6-diaminopimelate. ATP + UDP-N-acetylmuramoyl-L-alanyl-D-glutamate + meso-2,6-Diaminoheptanedioate <=> ADP + Orthophosphate + UDP-N-acetylmuramoyl-L-alanyl-gamma-D-glutamyl-meso-2,6-diaminopimelate (R02788, EC 6.3.2.13). Catalysed by UDP-N-acetylmuramoyl-L-alanyl-D-glutamate--2,6-diaminopimelate ligase: A3224_05205.
- UDP-N-acetylmuramoyl-L-alanyl-gamma-D-glutamyl-meso-2,6-diaminopimelate + D-Alanyl-D-alanine => UDP-N-acetylmuramoyl-L-alanyl-D-glutamyl-6-carboxy-L-lysyl-D-alanyl-D-alanine. ATP + UDP-N-acetylmuramoyl-L-alanyl-gamma-D-glutamyl-meso-2,6-diaminopimelate + D-Alanyl-D-alanine <=> ADP + Orthophosphate + UDP-N-acetylmuramoyl-L-alanyl-D-glutamyl-6-carboxy-L-lysyl-D-alanyl-D-alanine (R04617, EC 6.3.2.10). Catalysed by UDP-N-acetylmuramoyl-tripeptide--D-alanyl-D-alanine ligase: A3224_05210.
- UDP-N-acetylmuramoyl-L-alanyl-D-glutamyl-6-carboxy-L-lysyl-D-alanyl-D-alanine + di-trans,poly-cis-Undecaprenyl phosphate => Undecaprenyl-diphospho-N-acetylmuramoyl-L-alanyl-D-glutamyl-meso-2,6-diaminopimeloyl-D-alanyl-D-alanine. UDP-N-acetylmuramoyl-L-alanyl-D-glutamyl-6-carboxy-L-lysyl-D-alanyl-D-alanine + di-trans,poly-cis-Undecaprenyl phosphate <=> UMP + Undecaprenyl-diphospho-N-acetylmuramoyl-L-alanyl-D-glutamyl-meso-2,6-diaminopimeloyl-D-alanyl-D-alanine (R05630, EC 2.7.8.13). Catalysed by phospho-N-acetylmuramoyl-pentapeptide-transferase: A3224_05215.
- Undecaprenyl-diphospho-N-acetylmuramoyl-L-alanyl-D-glutamyl-meso-2,6-diaminopimeloyl-D-alanyl-D-alanine => Undecaprenyl-diphospho-N-acetylmuramoyl-(N-acetylglucosamine)-L-alanyl-D-glutamyl-meso-2,6-diaminopimeloyl-D-alanyl-D-alanine. Undecaprenyl-diphospho-N-acetylmuramoyl-L-alanyl-D-glutamyl-meso-2,6-diaminopimeloyl-D-alanyl-D-alanine + UDP-N-acetyl-alpha-D-glucosamine <=> Undecaprenyl-diphospho-N-acetylmuramoyl-(N-acetylglucosamine)-L-alanyl-D-glutamyl-meso-2,6-diaminopimeloyl-D-alanyl-D-alanine + UDP (R05032, EC 2.4.1.227). Catalysed by UDP-N-acetylglucosamine--N-acetylmuramyl-(pentapeptide) pyrophosphoryl-undecaprenol N-acetylglucosamine transferase: murG.
- UDP-N-acetyl-3-(1-carboxyvinyl)-D-glucosamine => UDP-N-acetylmuramate. UDP-N-acetylmuramate + NADP+ <=> UDP-N-acetyl-3-(1-carboxyvinyl)-D-glucosamine + NADPH + H+ (R03192, EC 1.3.1.98). Catalysed by UDP-N-acetylmuramate dehydrogenase: A3224_08455.
- D-Alanine <=> D-Alanyl-D-alanine. ATP + 2 D-Alanine <=> ADP + Orthophosphate + D-Alanyl-D-alanine (R01150, EC 6.3.2.4). Catalysed by D-alanine-D-alanine ligase: A3224_12505.
- trans,trans-Farnesyl diphosphate => di-trans,poly-cis-Undecaprenyl diphosphate. trans,trans-Farnesyl diphosphate + 8 Isopentenyl diphosphate <=> di-trans,poly-cis-Undecaprenyl diphosphate + 8 Diphosphate (R06447, EC 2.5.1.31). Catalysed by undecaprenyl diphosphate synthase: A3224_06150.
- di-trans,poly-cis-Undecaprenyl diphosphate => di-trans,poly-cis-Undecaprenyl phosphate. di-trans,poly-cis-Undecaprenyl diphosphate + H2O <=> di-trans,poly-cis-Undecaprenyl phosphate + Orthophosphate (R05627, EC 3.6.1.27). Catalysed by undecaprenyl-diphosphatase: A3224_06505; undecaprenyl-diphosphatase: A3224_05875.

Other genes on the map
- A3224_01045: peptidase [K05366; EC 2.4.99.28, 3.4.16.4]
- A3224_02195: penicillin-binding protein 1B [K05365; EC 2.4.99.28, 3.4.16.4]
- A3224_04280: penicillin-binding protein 2 [K05515; EC 3.4.16.4]
- A3224_05200: cell division protein [K03587; EC 3.4.16.4]
- A3224_04300: D-alanyl-D-alanine carboxypeptidase [K07258; EC 3.4.16.4]
- A3224_04085: penicillin binding protein PBP4B [K21469; EC 3.4.16.4]
